superoxide radicals degradation

Organism: Sphagnum fallax
Source: SfallaxCyc enzyme list, placed on PMN pathways by enzyme name (computationally predicted pathway/genome database)

Reactions in order:
1. 2 superoxide + 2 H+ => hydrogen peroxide + dioxygen (EC 1.15.1.1; SUPEROX-DISMUT-RXN; location: periplasm (sensu Gram-negative Bacteria), cytosol)
   enzyme: superoxide dismutase, encoded by Sphfalx13G012400, Sphfalx13G014000, Sphfalx06G118700, Sphfalx13G090500, Sphfalx14G022800, Sphfalx07G096400, Sphfalx02G053700, Sphfalx02G149700, Sphfalx02G150200, Sphfalx02G150500, Sphfalx09G084100, Sphfalx17G021000, Sphfalx17G109900, Sphfalx05G073500
2. 2 hydrogen peroxide => 2 H2O + dioxygen (EC 1.11.1.6, 1.11.1.21; CATAL-RXN; location: periplasm (sensu Gram-negative Bacteria), cytosol)
   enzyme: catalase, encoded by Sphfalx13G072600, Sphfalx01G167700, Sphfalx19G024300

Genes (17): Sphfalx13G012400, Sphfalx13G014000, Sphfalx06G118700, Sphfalx13G090500, Sphfalx14G022800, Sphfalx07G096400, Sphfalx02G053700, Sphfalx02G149700, Sphfalx02G150200, Sphfalx02G150500, Sphfalx09G084100, Sphfalx17G021000, Sphfalx17G109900, Sphfalx05G073500, Sphfalx13G072600, Sphfalx01G167700, Sphfalx19G024300

Identifier: DETOX1-PWY
Synonyms: removal of superoxide radicals
Pathway class: Reactive Oxygen Species Degradation
Part of: reactive oxygen species degradation
Evidence in the reference record: experimental

Summary (from the reference record of this pathway):
General background: All organisms living in an aerobic environment are exposed to reactive oxygen species (ROS) that are formed through metabolic processes and various environmental stresses such as drought, air pollutants, UV light and high light intensities, chilling temperatures and external chemicals [PMID 11997379]. ROS such as superoxide- and hydroxyl radicals as well as hydrogen peroxide can cause significant damage to cell organelles accommodating vital metabolic processes such as photosynthesis and respiration. Plants have developed a defense system to face oxidative stress and scavenge oxidative radicals in form of enzymes that can detoxify ROS, such as superoxide dismutase (SOD) and catalase (CAT) (this pathway). Active oxygen species are produced during the beta-oxidation of fatty acids or as a result of photorespiration [PMID 8819328]. Arabidopsis thaliana, a member of the mustard family (oilseed plants) stores energy reserves preliminary as lipids that undergo β-oxidation during germination. As a result of that metabolic process H2O2 is produced which is detoxified by catalase. Superoxide radicals are by-products of any electron chain operating in plant cells which are disposed by superoxide dismutase. As a result ROS can be found in any compartment of the cell and plants have developed small gene families encoding for SOD and CAT that are operating in the various cell compartments [PMID 9765550] [PMID 9214587]. About the pathway: SOD's represent the first line of defense against ROS converting superoxide radicals to hydrogen peroxide and water. SOD's are differentiated with regard to their metal cofactor. There are iron-dependent, manganese-dependent and copper/zinc-dependent SOD's found in plants which differ not only by their metal cofactor but also by their subcellular location. FeSOD's are located in chloroplasts and are regarded as the most ancient SOD group. MnSOD's are found in the mitochondrion and the peroxisome and are structurally very similar to FeSOD's. The last group, the Cu-ZnSOD's operates in chloroplasts, the cytosol and even extracellular space. They are structurally very different from the other two SOD groups because of the different electrical properties of copper in comparison to iron or manganese that caused a major structural change of the protein [PMID 11997379]. To date seven SOD's have been identified Arabidopsis, three of them iron-dependent, three having copper as metal cofactor and one manganese-dependent SOD [PMID 1731963] [PMID 2263641] [PMID 9765550]. It has been demonstrated that a copper-chaperone (AtCCS, At1g12520) is crucial for the activation of all three Cu/Zn-dependent SOD's in Arabdiopsis. The SOD holoenzyme usually constitutes either a homodimer or a homotetramer. However, the exact composition of the SOD's in Arabidopsis is currently not known and remains to be verified (here displayed as polypeptides). Catalase is second in the defense line against active oxygen converting hydrogen peroxide into water and oxygen. Three genes encoding subunits of catalase and at least 6 catalase isoenzymes have been identified in Arabidopsis so far [PMID 12232134] [PMID 9214587] [PMID 8819328] [PMID 8668130]. Besides their implication in detoxifying ROS, catalase is thought to play a role in the signal transduction pathway in plants leading to the development of SAR (systemic aquired resistance) [PMID 7953568]. The functional protein of catalase is a tetramer but the question whether it exists as homo- or heterotetramer of the corresponding subunits remains to be investigated.
